AGORA2 Raoultella ornithinolytica ornithinolytica strain S12: Peptide metabolism
Organism: Raoultella ornithinolytica ornithinolytica strain S12
18 reactions and 7 genes.

1. Hydrolysis of L-alanyl-L-aspartate, EC 3.4.11.23
   L-alanyl-L-aspartate + Water <-> L-alanine + L-aspartate  (cytosol)
   Genes: (TE10_RS06650 or TE10_RS15535) or TE10_RS04810 or TE10_RS10525 or TE10_RS06980 or TE10_RS10025 or TE10_RS21135 or TE10_RS10025
   MetaNetX MNXR63966

2. Hydrolysis of L-alanyl-L-glutamine, EC 3.4.11.23
   L-alanyl-L-glutamine + Water <-> L-alanine + L-glutamine  (cytosol)
   Genes: (TE10_RS06650 or TE10_RS15535) or TE10_RS04810 or TE10_RS10525 or TE10_RS06980 or TE10_RS10025 or TE10_RS21135 or TE10_RS10025
   MetaNetX MNXR63967

3. Hydrolysis of L-alanyl-L-glutamate, EC 3.4.11.23
   L-alanyl-L-glutamate + Water <-> L-alanine + L-glutamate  (cytosol)
   Genes: (TE10_RS06650 or TE10_RS15535) or TE10_RS04810 or TE10_RS10525 or TE10_RS06980 or TE10_RS10025 or TE10_RS21135 or TE10_RS10025
   MetaNetX MNXR46338

4. Hydrolysis of L-alanylglycine, EC 3.4.11.23
   L-alanylglycine + Water <-> L-alanine + Glycine  (cytosol)
   Genes: (TE10_RS06650 or TE10_RS15535) or TE10_RS04810 or TE10_RS10525 or TE10_RS06980 or TE10_RS10025 or TE10_RS21135 or TE10_RS10025
   MetaNetX MNXR63968

5. Hydrolysis of L-alanyl-L-histidine, EC 3.4.11.23
   L-alanyl-L-histidine + Water <-> L-alanine + L-histidine  (cytosol)
   Genes: (TE10_RS06650 or TE10_RS15535) or TE10_RS04810 or TE10_RS10525 or TE10_RS06980 or TE10_RS10025 or TE10_RS21135 or TE10_RS10025
   MetaNetX MNXR63969

6. Hydrolysis of L-alanyl-L-leucine, EC 3.4.11.23
   L-alanyl-L-leucine + Water <-> L-alanine + L-leucine  (cytosol)
   Genes: (TE10_RS15535 or TE10_RS06650) or TE10_RS04810 or TE10_RS10525 or TE10_RS06980 or TE10_RS10025 or TE10_RS21135 or TE10_RS10025
   MetaNetX MNXR14387

7. Hydrolysis of L-alanyl-L-threonine, EC 3.4.11.23
   L-alanyl-L-threonine + Water <-> L-alanine + L-threonine  (cytosol)
   Genes: (TE10_RS15535 or TE10_RS06650) or TE10_RS04810 or TE10_RS10525 or TE10_RS06980 or TE10_RS10025 or TE10_RS21135 or TE10_RS10025
   MetaNetX MNXR80879

8. Hydrolysis of L-methionyl-L-alanine, EC 3.4.11.23
   Water + L-methionyl-L-alanine <-> L-alanine + L-methionine  (cytosol)
   Genes: (TE10_RS15535 or TE10_RS06650) or TE10_RS04810 or TE10_RS10525 or TE10_RS06980 or TE10_RS10025 or TE10_RS21135 or TE10_RS10025
   MetaNetX MNXR80876

9. Hydrolysis of Glycyl-L-methionine, EC 3.4.11.23
   Glycyl-L-methionine + Water <-> Glycine + L-methionine  (cytosol)
   Genes: (TE10_RS15535 or TE10_RS06650) or TE10_RS04810 or TE10_RS10525 or TE10_RS06980 or TE10_RS10025 or TE10_RS21135 or TE10_RS10025
   MetaNetX MNXR63965

10. Hydrolysis of Glycyl-L-asparagine, EC 3.4.11.23
   Glycyl-L-asparagine + Water <-> L-asparagine + Glycine  (cytosol)
   Genes: (TE10_RS06650 or TE10_RS15535) or TE10_RS04810 or TE10_RS10525 or TE10_RS06980 or TE10_RS10025 or TE10_RS21135 or TE10_RS10025
   MetaNetX MNXR63971

11. Hydrolysis of Glycyl-L-aspartate, EC 3.4.11.23
   Glycyl-L-aspartate + Water <-> L-aspartate + Glycine  (cytosol)
   Genes: (TE10_RS15535 or TE10_RS06650) or TE10_RS04810 or TE10_RS10525 or TE10_RS06980 or TE10_RS10025 or TE10_RS21135 or TE10_RS10025
   MetaNetX MNXR63975

12. Hydrolysis of Glycyl-L-glutamine, EC 3.4.11.23
   Glycyl-L-glutamine + Water <-> L-glutamine + Glycine  (cytosol)
   Genes: (TE10_RS15535 or TE10_RS06650) or TE10_RS04810 or TE10_RS10525 or TE10_RS06980 or TE10_RS10025 or TE10_RS21135 or TE10_RS10025
   MetaNetX MNXR63972

13. Hydrolysis of Glycyl-L-glutamate, EC 3.4.11.23
   Glycyl-L-glutamate + Water <-> L-glutamate + Glycine  (cytosol)
   Genes: (TE10_RS06650 or TE10_RS15535) or TE10_RS04810 or TE10_RS10525 or TE10_RS06980 or TE10_RS10025 or TE10_RS21135 or TE10_RS10025
   MetaNetX MNXR63973

14. Hydrolysis of Glycylleucine, EC 3.4.11.2
   Glycylleucine + Water <-> Glycine + L-leucine  (cytosol)
   Genes: (TE10_RS15535 or TE10_RS06650) or TE10_RS04810 or TE10_RS10525 or TE10_RS06980 or TE10_RS10025 or TE10_RS21135 or TE10_RS10025
   MetaNetX MNXR100349

15. Hydrolysis of Glycylphenylalanine, EC 3.4.11.2
   Glycylphenylalanine + Water <-> Glycine + L-phenylalanine  (cytosol)
   Genes: (TE10_RS06650 or TE10_RS15535) or TE10_RS04810 or TE10_RS10525 or TE10_RS06980 or TE10_RS10025 or TE10_RS21135 or TE10_RS10025
   MetaNetX MNXR100357

16. Hydrolysis of Prolylglycine, EC 3.4.13.18
   Glycylproline + Water <-> Glycine + L-proline  (cytosol)
   Genes: (TE10_RS06650 or TE10_RS15535) or TE10_RS04810 or TE10_RS10525 or TE10_RS06980 or TE10_RS10025 or TE10_RS21135 or TE10_RS10025
   MetaNetX MNXR100360

17. Hydrolysis of Glycyl-L-tyrosine, EC 3.4.11.23
   Glycyl-L-tyrosine + Water <-> Glycine + L-tyrosine  (cytosol)
   Genes: (TE10_RS06650 or TE10_RS15535) or TE10_RS04810 or TE10_RS10525 or TE10_RS06980 or TE10_RS10025 or TE10_RS21135 or TE10_RS10025
   MetaNetX MNXR29607

18. Gly-Cys aminopeptidase
   Gly-Cys + Water -> L-cysteine + Glycine  (cytosol)
   Genes: (TE10_RS06650 or TE10_RS15535) or TE10_RS04810 or TE10_RS10525 or TE10_RS06980 or TE10_RS10025 or TE10_RS21135 or TE10_RS10025
   MetaNetX MNXR29604

Genes: TE10_RS06650, TE10_RS15535, TE10_RS04810, TE10_RS10525, TE10_RS06980, TE10_RS10025, TE10_RS21135